Organism: Caballeronia hypogeia. Proteins placed by automatic annotation (unreviewed entries).

Sub-pathway: L-seryl-tRNA(Sec) from L-serine and tRNA(Sec)
Step 1 of 1: serine--tRNA ligase (EC 6.1.1.11). Genes: serS (AWB79_01622, A0A157ZYD4)
  tRNA(Ser) + L-serine + ATP = L-seryl-tRNA(Ser) + AMP + diphosphate + H(+) [RHEA:12292]
  tRNA(Sec) + L-serine + ATP = L-seryl-tRNA(Sec) + AMP + diphosphate + H(+) [RHEA:42580]

Sub-pathway: selenocysteinyl-tRNA(Sec) from L-seryl-tRNA(Sec) (bacterial route)
Step 1 of 1: L-seryl-tRNA(Sec) selenium transferase (EC 2.9.1.1). Genes: selA (AWB79_04471, A0A158BZK8)
  L-seryl-tRNA(Sec) + selenophosphate + H(+) = L-selenocysteinyl-tRNA(Sec) + phosphate [RHEA:22728]

Pathway: selenocysteinyl-tRNA(Sec) biosynthesis (aminoacyl-trna biosynthesis) in Caballeronia hypogeia.
